A KEGG organism pathway
Organism: Maritalea myrionectae (Prokaryotes > Bacteria > Alphaproteobacteria > Maritalea)
Genes are placed on KEGG's reference pathway by orthology. The organism may not use every step.

Genes:
MXMO3_01880: protein translocase subunit SecY [K03076]
MXMO3_01847: hypothetical protein [K03073]
MXMO3_02088: hypothetical protein [K03075]
MXMO3_02182: protein translocase subunit SecDF [K12257]
MXMO3_02183: immunogenic membrane protein YajC [K03210]
MXMO3_03071: membrane protein insertase YidC [K03217]
MXMO3_00598: protein translocase subunit SecA [K03070; EC 7.4.2.8]
MXMO3_00288: protein-export protein SecB [K03071]
MXMO3_00331: signal recognition particle protein [K03106; EC 3.6.5.4]
MXMO3_00334: transcriptional regulator ICP22 like protein [K03110]
MXMO3_02191: sec-independent protein translocase protein TatA [K03116]
MXMO3_02189: sec-independent protein translocase protein TatC [K03118]
MXMO3_02301: signal peptidase I [K03100; EC 3.4.21.89]
MXMO3_02798: signal peptidase II [K03101; EC 3.4.23.36]

This pathway is Protein export - Maritalea myrionectae.
KEGG pathway mmyr03060
Class: Genetic Information Processing > Folding, sorting and degradation
